# Phytohormone action > brassinosteroid > biosynthesis > 3-epi-6-deoxocathasterone 23-monooxygenase

Organism: Petunia axillaris
Source: MapMan bin assignment (PLAZA 5.0)

Genes assigned to this bin (2):
- Peaxi162Scf00038g01451
- Peaxi162Scf00084g01113

Identifier: 11.3.1.4
Parent bin: Phytohormone action > brassinosteroid > biosynthesis
